A KEGG organism pathway
Organism: Halolamina sp. CBA1230 (Prokaryotes > Archaea > Methanobacteriota > Halolamina)
Projected from a reference pathway through KEGG orthologs, so not all of it need apply to this organism.
Only part of this genome's gene assignments is listed here.

Reactions
  Glutathione => Cys-Gly + L-Glutamate. Glutathione + H2O <=> Cys-Gly + L-Glutamate (R00494, EC 3.4.19.13). Catalysed by gamma-glutamyltranspeptidase / glutathione hydrolase: ggt (B4589_012635).
  Glutathione + L-Amino acid => (5-L-Glutamyl)-L-amino acid + Cys-Gly. Glutathione + L-Amino acid <=> Cys-Gly + (5-L-Glutamyl)-L-amino acid (R01262, EC 2.3.2.2). Catalysed by gamma-glutamyltranspeptidase / glutathione hydrolase: ggt.
  R-S-Glutathione => R-S-Cysteinylglycine + L-Glutamate. R-S-Glutathione + H2O <=> R-S-Cysteinylglycine + L-Glutamate (R03916, EC 2.3.2.2). Catalysed by gamma-glutamyltranspeptidase / glutathione hydrolase: ggt.
  NADP+ => NADPH. Isocitrate + NADP+ <=> 2-Oxoglutarate + CO2 + NADPH + H+ (R00267, EC 1.1.1.42). Catalysed by isocitrate dehydrogenase: icd (B4589_010170).
  NADP+ => NADPH. 6-Phospho-D-gluconate + NADP+ <=> D-Ribulose 5-phosphate + CO2 + NADPH + H+ (R01528, EC 1.1.1.44). Catalysed by 6-phosphogluconate dehydrogenase: gnd (B4589_007080).

This pathway is Glutathione metabolism - Halolamina sp. CBA1230.
KEGG pathway haln00480
Class: Metabolism > Metabolism of other amino acids
